MapMan bin: Protein modification > lipidation > glycophosphatidylinositol (GPI) anchor addition > GPI transamidase complex > component PIG-T
Species: Brachypodium distachyon
Database: MapMan bin assignment (PLAZA 5.0)
Identifier: 18.3.4.2.3
Parent bin: Protein modification > lipidation > glycophosphatidylinositol (GPI) anchor addition > GPI transamidase complex

Genes assigned to this bin (1):
- LOC100822063 (GPI transamidase component PIG-T)
